Path2Models BMID000000140895: Tropane, piperidine and pyridine alkaloid biosynthesis
Organism: Caldicellulosiruptor kristjanssonii (strain ATCC 700853 / DSM 12137 / I77R1B)
2 reactions and 3 genes.
The model assigns no subsystems; reactions are grouped by the KEGG pathway of their KEGG reaction, so a group may be only a fragment of its pathway. Arrows are two-way because the pipeline did not curate directions.

1. L-Phenylalanine:2-oxoglutarate aminotransferase (MNXR32168_i), EC 2.6.1.1, 2.6.1.24, 2.6.1.42, 2.6.1.5, 2.6.1.57, 2.6.1.58, 2.6.1.60, 2.6.1.7, 2.6.1.9
   2-oxoglutarate + L-phenylalanine ⇌ keto-phenylpyruvate + L-glutamate  (intracellular)
   Genes: Calkr_1462 or Calkr_1866 or Calkr_1109

2. L-phenylalanine:pyruvate aminotransferase (MNXR8072_i), EC 2.6.1.58
   pyruvate + L-phenylalanine ⇌ keto-phenylpyruvate + L-alanine zwitterion  (intracellular)
   Genes: Calkr_1109 or Calkr_1462 or Calkr_1866

Genes: Calkr_1462, Calkr_1866, Calkr_1109